7-cyano-7-deazaguanine biosynthesis in Planifilum fimeticola

Class: Purine metabolism. Proteins placed by automatic annotation (unreviewed entries).

Member: 6-carboxytetrahydropterin synthase (EC 4.1.2.50). Genes: CLV97_10251 (A0A2T0LII3)
  7,8-dihydroneopterin 3'-triphosphate + H2O = 6-carboxy-5,6,7,8-tetrahydropterin + triphosphate + acetaldehyde + 2 H(+) [RHEA:27966]
Member: 7-carboxy-7-deazaguanine synthase (EC 4.3.99.3). Genes: queE (CLV97_10250, A0A2T0LIV1)
  6-carboxy-5,6,7,8-tetrahydropterin + H(+) = 7-carboxy-7-carbaguanine + NH4(+) [RHEA:27974]
Member: 7-cyano-7-deazaguanine synthase (EC 6.3.4.20). Genes: queC (CLV97_10249, A0A2T0LII4)
  7-carboxy-7-carbaguanine + NH4(+) + 2 ATP = 7-cyano-7-carbaguanine + 2 AMP + 2 diphosphate + 2 H(+) [RHEA:27982]
